# SEMA6A
Organism: Bos taurus

Receptors in cell-cell communication lists:
PLXNA2: listed by ConnectomeDB2025; inferred from the human pair; PMID 18327254, 25335892
PLXNA4: listed by ConnectomeDB2025; inferred from the human pair; PMID 15814794, 20606624